Coenzyme F0 biosynthesis in Streptomyces pluripotens

Class: Cofactor biosynthesis. Proteins placed by automatic annotation (unreviewed entries).

Member: 5-amino-6-(D-ribitylamino)uracil--L-tyrosine 4-hydroxyphenyl transferase (EC 2.5.1.147); 7,8-didemethyl-8-hydroxy-5-deazariboflavin synthase (EC 4.3.1.32). Genes: fbiC (LK07_20100, A0A221P193)
  5-amino-6-(D-ribitylamino)uracil + L-tyrosine + S-adenosyl-L-methionine = 5-amino-5-(4-hydroxybenzyl)-6-(D-ribitylimino)-5,6-dihydrouracil + 2-iminoacetate + 5'-deoxyadenosine + L-methionine + H(+) [RHEA:55200]
  5-amino-5-(4-hydroxybenzyl)-6-(D-ribitylimino)-5,6-dihydrouracil + S-adenosyl-L-methionine = 7,8-didemethyl-8-hydroxy-5-deazariboflavin + 5'-deoxyadenosine + L-methionine + NH4(+) + H(+) [RHEA:55204]
